MapMan bin: Cellular respiration > pyruvate oxidation > mitochondrial pyruvate dehydrogenase complex > component E1 heterodimer
Species: Oryza sativa Japonica Group
Database: MapMan bin assignment (MapMan store resource 541)
Identifier: 2.2.1.1
Parent bin: Cellular respiration > pyruvate oxidation > mitochondrial pyruvate dehydrogenase complex
Child terms with annotated genes: Cellular respiration > pyruvate oxidation > mitochondrial pyruvate dehydrogenase complex > component E1 heterodimer > subunit alpha (2); Cellular respiration > pyruvate oxidation > mitochondrial pyruvate dehydrogenase complex > component E1 heterodimer > subunit beta (2)

Cellular respiration > pyruvate oxidation > mitochondrial pyruvate dehydrogenase complex > component E1 heterodimer > subunit alpha (2):
LOC4340640 LOC4330673

Cellular respiration > pyruvate oxidation > mitochondrial pyruvate dehydrogenase complex > component E1 heterodimer > subunit beta (2):
- LOC4346159 (pyruvate dehydrogenase E1 component subunit beta-1, mitochondrial-like)
- LOC4347531 (pyruvate dehydrogenase E1 component subunit beta-2, mitochondrial-like)
